Pyrroloquinoline quinone biosynthesis in Rhodopila globiformis

Class: Cofactor biosynthesis. Proteins placed by automatic annotation (unreviewed entries).

Member: pyrroloquinoline-quinone synthase (EC 1.3.3.11). Genes: pqqC (CCS01_10925, A0A2S6NIK7)
  6-(2-amino-2-carboxyethyl)-7,8-dioxo-1,2,3,4,7,8-hexahydroquinoline-2,4-dicarboxylate + 3 O2 = pyrroloquinoline quinone + 2 H2O2 + 2 H2O + H(+) [RHEA:10692]
Member: PqqA peptide cyclase (EC 1.21.98.4). Genes: pqqE (CCS01_10850, A0A2S6NIL1)
  [PQQ precursor protein] + S-adenosyl-L-methionine = E-Y cross-linked-[PQQ precursor protein] + 5'-deoxyadenosine + L-methionine + H(+) [RHEA:56836]
Other members. Genes: CCS01_10930 (A0A2S6NIG2), pqqB (CCS01_10920, A0A2S6NIH6)
